Organism: Capsicum annuum
Source: MapMan bin assignment (PLAZA 5.0)

Genes assigned to this bin (1):
- CAN.G773.16

MapMan bin: Photosynthesis > photorespiration > glycerate:glycolate transporter
Identifier: 1.3.8
Parent bin: Photosynthesis > photorespiration
